Organism: Thauera chlorobenzoica. Proteins placed by automatic annotation (unreviewed entries).

Sub-pathway: malonyl-CoA from acetyl-CoA
Step 1 of 1: biotin carboxylase (EC 6.3.4.14). Genes: Tchl_0848 (A0A1H5U3N9)
  N(6)-biotinyl-L-lysyl-[protein] + hydrogencarbonate + ATP = N(6)-carboxybiotinyl-L-lysyl-[protein] + ADP + phosphate + H(+) [RHEA:13501]
Step 1 of 1: acetyl-CoA carboxytransferase (EC 2.1.3.15). Genes: accD (Tchl_3354, A0A1H5THZ9), accA (Tchl_0942, A0A1H5U9Y6)
  N(6)-carboxybiotinyl-L-lysyl-[protein] + acetyl-CoA = N(6)-biotinyl-L-lysyl-[protein] + malonyl-CoA [RHEA:54728]

Not placed at a step:
Member: propionyl-CoA carboxylase (EC 6.4.1.3). Genes: Tchl_1704 (A0A1H5XSE9)
  propanoyl-CoA + hydrogencarbonate + ATP = (S)-methylmalonyl-CoA + ADP + phosphate + H(+) [RHEA:23720]

Pathway: malonyl-CoA biosynthesis (lipid metabolism) in Thauera chlorobenzoica.
